Burkholderia pseudomallei Burk178-Type1

Carbohydrate-active enzymes of this genome, by CAZy family (locus or protein name [GenBank protein]).
Taxonomy ID: 28450
Lineage: cellular organisms; Bacteria; Pseudomonadati; Pseudomonadota; Betaproteobacteria; Burkholderiales; Burkholderiaceae; Burkholderia; pseudomallei group
Glycoside Hydrolases (GH) in 39 proteins; GlycosylTransferases (GT) in 70 proteins; Carbohydrate Esterases (CE) in 4 proteins; Auxiliary Activitys (AA) in 4 proteins; Carbohydrate-Binding Modules (CBM) in 13 proteins

GH2
  BFR05_15750 [APF93138.1]
GH3
  BFR05_05685 [APF91374.1]
  BFR05_27375 [APF95504.1]
  BFR05_11020 [APF92294.1]
GH8
  BFR05_26960 [APF95432.1]
GH13
  BFR05_11390 [APF93772.1]
  BFR05_11365 [APF92357.1]
GH15
  BFR05_13255 [APF92686.1]
GH15+CBM20
  BFR05_19010 [APF94023.1]
GH18+CBM5+CBM5
  BFR05_09660 [APF92057.1]
GH20
  BFR05_16170 [APF93217.1]
GH23
  BFR05_04665 [APF91193.1]
  BFR05_17415 [APF93440.1]
  BFR05_26665 [APF95376.1]
GH23+CBM50+CBM50
  BFR05_12015 [APF93781.1]
GH24
  BFR05_06800 [APF91559.1]
  BFR05_11550 [APF92388.1]
GH32
  BFR05_21245 [APF94422.1]
GH36
  BFR05_29840 [APF95925.1]
GH37
  BFR05_21940 [APF94538.1]
GH39
  BFR05_29330 [APF95839.1]
  BFR05_10710 [APF92236.1]
GH68
  BFR05_21250 [APF96216.1]
GH73
  BFR05_17335 [APF93426.1]
GH77
  BFR05_11385 [APF92361.1]
GH79
  BFR05_11330 [APF92351.1]
GH87
  BFR05_12700 [APF92586.1]
GH92
  BFR05_19095 [APF94039.1]
GH102
  BFR05_02380 [APF90785.1]
GH103
  BFR05_05250 [APF91294.1]
GH176
  BFR05_21735 [APF94506.1]
GHnc
  BFR05_00370 [APF90424.1]
  BFR05_01175 [APF90568.1]
  BFR05_08065 [APF91777.1]
GHnc+GH13
  BFR05_11360 [APF92356.1]
GT1
  BFR05_25700 [APF95202.1]
GT2
  BFR05_22295 [APF96240.1]
  BFR05_08255 [APF91812.1]
  BFR05_30275 [APF96001.1]
  BFR05_30720 [APF96074.1]
  BFR05_30360 [APF96013.1]
  BFR05_28530 [APF96340.1]
  BFR05_13155 [APF92669.1]
  BFR05_04420 [APF91151.1]
  BFR05_20630 [APF94305.1]
  BFR05_04430 [APF91153.1]
  BFR05_07050 [APF91604.1]
  BFR05_04415 [APF91150.1]
  BFR05_30745 [APF96079.1]
  BFR05_29565 [APF95883.1]
  BFR05_04465 [APF91159.1]
  BFR05_26935 [APF96310.1]
  BFR05_21225 [APF94419.1]
  BFR05_24085 [APF94910.1]
GT2+GT2
  BFR05_04425 [APF91152.1]
GT4
  BFR05_28515 [APF95696.1]
  BFR05_05785 [APF91388.1]
  BFR05_13170 [APF92672.1]
  BFR05_00995 [APF90535.1]
  BFR05_15705 [APF93129.1]
  BFR05_30700 [APF96070.1]
  BFR05_13185 [APF93805.1]
  BFR05_03730 [APF91026.1]
  BFR05_15770 [APF93142.1]
  BFR05_04460 [APF93650.1]
  BFR05_28510 [APF95695.1]
  BFR05_30735 [APF96077.1]
  BFR05_03755 [APF91031.1]
  BFR05_15785 [APF93145.1]
  BFR05_08110 [APF91785.1]
  BFR05_03910 [APF91056.1]
  BFR05_12915 [APF92625.1]
GT4+GT4
  BFR05_27540 [APF95530.1]
GT9
  BFR05_30755 [APF96388.1]
  BFR05_13165 [APF92671.1]
  BFR05_20615 [APF94302.1]
  BFR05_04860 [APF91229.1]
  BFR05_04480 [APF91160.1]
  BFR05_13180 [APF92674.1]
  BFR05_30740 [APF96078.1]
  BFR05_14985 [APF93002.1]
GT20
  BFR05_05775 [APF91386.1]
  BFR05_13680 [APF92763.1]
GT21
  BFR05_17260 [APF93412.1]
  BFR05_05835 [APF91396.1]
GT28
  BFR05_02505 [APF90803.1]
GT30
  BFR05_04490 [APF91162.1]
GT41
  BFR05_00945 [APF90527.1]
GT51
  BFR05_02855 [APF90870.1]
  BFR05_07695 [APF93711.1]
  BFR05_31040 [APF96125.1]
  BFR05_01690 [APF90658.1]
  BFR05_19535 [APF94117.1]
  BFR05_22765 [APF94681.1]
GT60
  BFR05_18815 [APF93990.1]
GT83
  BFR05_08270 [APF91815.1]
GT104
  BFR05_05700 [APF91377.1]
GT107+GT107
  BFR05_03725 (fragment) [APF91025.1]
GT112
  BFR05_26475 [APF95342.1]
GT119
  BFR05_02500 [APF90802.1]
  BFR05_17835 [APF93519.1]
GT121
  BFR05_13175 [APF92673.1]
GTnc
  BFR05_03905 [APF91055.1]
  BFR05_28525 [APF95698.1]
  BFR05_20620 [APF94303.1]
CE4
  BFR05_07620 [APF91701.1]
CE9
  BFR05_16190 [APF93221.1]
CE11
  BFR05_03830 [APF91044.1]
  BFR05_02540 [APF90810.1]
AA10
  BFR05_00845 [APF90507.1]
  BFR05_20990 [APF94373.1]
CBM13+CBM13+AA5
  BFR05_11245 [APF92336.1]
  BFR05_27330 [APF95496.1]
CBM48+GH13
  BFR05_11375 [APF92359.1]
  BFR05_11380 [APF92360.1]
  BFR05_11370 [APF92358.1]
CBM50
  BFR05_11470 [APF92374.1]
  BFR05_08425 [APF91843.1]
  BFR05_23460 [APF94806.1]
  BFR05_27895 [APF96330.1]
  BFR05_08140 [APF91791.1]